L-proline biosynthesis in Helicobacter heilmannii

Class: Amino-acid biosynthesis. Proteins placed by automatic annotation (unreviewed entries).

Sub-pathway: L-proline from L-glutamate 5-semialdehyde
Step 1 of 1: pyrroline-5-carboxylate reductase (EC 1.5.1.2). Genes: proC (HHE01_02470, A0A0K2YC20)
  L-proline + NAD(+) = (S)-1-pyrroline-5-carboxylate + NADH + 2 H(+) [RHEA:14105]
  L-proline + NADP(+) = (S)-1-pyrroline-5-carboxylate + NADPH + 2 H(+) [RHEA:14109]
